A KEGG organism pathway
Organism: Mycobacteroides immunogenum (Prokaryotes > Bacteria > Actinomycetota > Mycobacteroides)
Genes are placed on KEGG's reference pathway by orthology. The organism may not use every step.

[Reaction sequence 1 (genes listed for only part of it)]
1. Phosphoenolpyruvate + D-Erythrose 4-phosphate => 2-Dehydro-3-deoxy-D-arabino-heptonate 7-phosphate. Phosphoenolpyruvate + D-Erythrose 4-phosphate + H2O <=> 2-Dehydro-3-deoxy-D-arabino-heptonate 7-phosphate + Orthophosphate (R01826, EC 2.5.1.54). Catalysed by 3-deoxy-7-phosphoheptulonate synthase: BAB75_02005, BAB75_10800; 3-deoxy-7-phosphoheptulonate synthase: BAB75_18990.
2. 2-Dehydro-3-deoxy-D-arabino-heptonate 7-phosphate => 3-Dehydroquinate. 2-Dehydro-3-deoxy-D-arabino-heptonate 7-phosphate <=> 3-Dehydroquinate + Orthophosphate (R03083, EC 4.2.3.4). Catalysed by 3-dehydroquinate synthase: BAB75_15325.
3. 3-Dehydroquinate <=> 3-Dehydroshikimate. 3-Dehydroquinate <=> 3-Dehydroshikimate + H2O (R03084, EC 4.2.1.10). Catalysed by 3-dehydroquinate dehydratase II: BAB75_15320.
4. 3-Dehydroshikimate <=> Shikimate. Reaction R02413. No gene is listed for this step.
5. Shikimate => Shikimate 3-phosphate. ATP + Shikimate <=> ADP + Shikimate 3-phosphate (R02412, EC 2.7.1.71). Catalysed by shikimate kinase: BAB75_15330.
6. Shikimate 3-phosphate <=> 5-O-(1-Carboxyvinyl)-3-phosphoshikimate. Phosphoenolpyruvate + Shikimate 3-phosphate <=> Orthophosphate + 5-O-(1-Carboxyvinyl)-3-phosphoshikimate (R03460, EC 2.5.1.19). Catalysed by 3-phosphoshikimate 1-carboxyvinyltransferase: BAB75_20330.
7. 5-O-(1-Carboxyvinyl)-3-phosphoshikimate => Chorismate. 5-O-(1-Carboxyvinyl)-3-phosphoshikimate <=> Chorismate + Orthophosphate (R01714, EC 4.2.3.5). Catalysed by chorismate synthase: BAB75_15335.

[Reaction sequence 2]
1. Chorismate => Anthranilate. Chorismate + Ammonia <=> Anthranilate + Pyruvate + H2O (R00985, EC 4.1.3.27). Catalysed by anthranilate synthase component I: BAB75_14400. Alternatively: Chorismate + L-Glutamine <=> Anthranilate + Pyruvate + L-Glutamate (R00986, EC 4.1.3.27). Catalysed by anthranilate synthase component I: BAB75_14400.
2. Anthranilate <=> N-(5-Phospho-D-ribosyl)anthranilate. N-(5-Phospho-D-ribosyl)anthranilate + Diphosphate <=> Anthranilate + 5-Phospho-alpha-D-ribose 1-diphosphate (R01073, EC 2.4.2.18). Catalysed by anthranilate phosphoribosyltransferase: BAB75_10715.
3. N-(5-Phospho-D-ribosyl)anthranilate <=> 1-(2-Carboxyphenylamino)-1-deoxy-D-ribulose 5-phosphate (R03509, EC 5.3.1.24). Catalysed by phosphoribosyl isomerase A: BAB75_14450.
4. 1-(2-Carboxyphenylamino)-1-deoxy-D-ribulose 5-phosphate <=> Indoleglycerol phosphate. 1-(2-Carboxyphenylamino)-1-deoxy-D-ribulose 5-phosphate <=> Indoleglycerol phosphate + CO2 + H2O (R03508, EC 4.1.1.48). Catalysed by indole-3-glycerol phosphate synthase: BAB75_14390.
5. Indoleglycerol phosphate <=> L-Tryptophan. L-Serine + Indoleglycerol phosphate <=> L-Tryptophan + D-Glyceraldehyde 3-phosphate + H2O (R02722, EC 4.2.1.20). Catalysed by tryptophan synthase alpha chain: BAB75_14380; tryptophan synthase beta chain: BAB75_14385.

[Reaction sequence 3]
1. Chorismate <=> Prephenate (R01715, EC 5.4.99.5). Catalysed by chorismate mutase: BAB75_05615.
2. Prephenate => Phenylpyruvate. Prephenate <=> Phenylpyruvate + H2O + CO2 (R01373, EC 4.2.1.51). Catalysed by prephenate dehydratase: BAB75_00945.
3. Phenylpyruvate <=> L-Phenylalanine. L-Phenylalanine + 2-Oxoglutarate <=> Phenylpyruvate + L-Glutamate (R00694, EC 2.6.1.9). Catalysed by histidinol-phosphate aminotransferase: BAB75_01335, BAB75_10370, BAB75_11620, BAB75_14465.

[Reaction sequence 4]
1. Chorismate <=> Prephenate. Reaction R01715 (BAB75_05615), as in step 1 of reaction sequence 3.
2. Prephenate <=> 3-(4-Hydroxyphenyl)pyruvate. Prephenate + NAD+ <=> 3-(4-Hydroxyphenyl)pyruvate + CO2 + NADH + H+ (R01728, EC 1.3.1.12). Catalysed by prephenate dehydrogenase: BAB75_01610.
3. 3-(4-Hydroxyphenyl)pyruvate <=> L-Tyrosine. L-Tyrosine + 2-Oxoglutarate <=> 3-(4-Hydroxyphenyl)pyruvate + L-Glutamate (R00734, EC 2.6.1.9). Catalysed by histidinol-phosphate aminotransferase: BAB75_01335, BAB75_10370, BAB75_11620, BAB75_14465.

[Further reactions]
  L-Arogenate => L-Phenylalanine. L-Arogenate <=> L-Phenylalanine + H2O + CO2 (R00691, EC 4.2.1.51). Catalysed by prephenate dehydratase: BAB75_00945.
  Indoleglycerol phosphate <=> Indole. Indoleglycerol phosphate <=> Indole + D-Glyceraldehyde 3-phosphate (R02340, EC 4.2.1.20). Catalysed by tryptophan synthase alpha chain: BAB75_14380; tryptophan synthase beta chain: BAB75_14385.
  Indole => L-Tryptophan. L-Serine + Indole <=> L-Tryptophan + H2O (R00674, EC 4.2.1.20). Catalysed by tryptophan synthase alpha chain: BAB75_14380; tryptophan synthase beta chain: BAB75_14385.

Name of this pathway: Phenylalanine, tyrosine and tryptophan biosynthesis - Mycobacteroides immunogenum
KEGG pathway miz00400
Class: Metabolism > Amino acid metabolism
